Organism: Lactuca sativa
Source: MapMan bin assignment (PLAZA 5.0)

Genes assigned to this bin (3):
- Lsat_1_v5_gn_2_124121
- Lsat_1_v5_gn_8_12740
- Lsat_1_v5_gn_9_62220

MapMan bin: Vesicle trafficking > post-Golgi trafficking > clathrin coated vesicle (CCV) machinery > clathrin triskelion structure > heavy chain
Identifier: 22.3.1.1.1
Parent bin: Vesicle trafficking > post-Golgi trafficking > clathrin coated vesicle (CCV) machinery > clathrin triskelion structure
